L-threonine biosynthesis in Salsuginibacillus halophilus

Class: Amino-acid biosynthesis. Proteins placed by automatic annotation (unreviewed entries).

Sub-pathway: L-threonine from L-aspartate
Step 1 of 5: aspartate kinase (EC 2.7.2.4). Genes: B0H94_10278 (A0A2P8HX63), B0H94_101154 (A0A2P8HYK9)
  L-aspartate + ATP = 4-phospho-L-aspartate + ADP [RHEA:23776]
Step 2 of 5: aspartate-semialdehyde dehydrogenase (EC 1.2.1.11). Genes: asd (B0H94_101153, A0A2P8HYF4)
  L-aspartate 4-semialdehyde + phosphate + NADP(+) = 4-phospho-L-aspartate + NADPH + H(+) [RHEA:24284]
Step 3 of 5: homoserine dehydrogenase (EC 1.1.1.3). Genes: B0H94_10864 (A0A2P8HE11), B0H94_103189 (A0A2P8HWH6)
  L-homoserine + NADP(+) = L-aspartate 4-semialdehyde + NADPH + H(+) [RHEA:15761]
Step 4 of 5: homoserine kinase (EC 2.7.1.39). Genes: thrB (B0H94_10866, A0A2P8HE34)
  L-homoserine + ATP = O-phospho-L-homoserine + ADP + H(+) [RHEA:13985]
Step 5 of 5: threonine synthase (EC 4.2.3.1). Genes: B0H94_10865 (A0A2P8HE13)
  O-phospho-L-homoserine + H2O = L-threonine + phosphate [RHEA:10840]
